# One carbon pool by folate - Rhodopirellula baltica
KEGG pathway rba00670
Organism: Rhodopirellula baltica (Prokaryotes > Bacteria > Planctomycetota > Rhodopirellula)
Genes are placed on KEGG's reference pathway by orthology. The organism may not use every step.
Class: Metabolism > Metabolism of cofactors and vitamins

C1-unit interconversion, prokaryotes (module M00140, partly present)
Step 1: Tetrahydrofolate <=> 5,10-Methylenetetrahydrofolate. 5,10-Methylenetetrahydrofolate + Glycine + H2O <=> Tetrahydrofolate + L-Serine (R00945, EC 2.1.2.1). Catalysed by glycine hydroxymethyltransferase: glyA (RB6215).
Step 2: 5,10-Methylenetetrahydrofolate <=> 5,10-Methenyltetrahydrofolate. 5,10-Methylenetetrahydrofolate + NADP+ <=> 5,10-Methenyltetrahydrofolate + NADPH (R01220, EC 1.5.1.5). Catalysed by methylenetetrahydrofolate/methylenetetrahydromethanopterin dehydrogenase (NADP+): mtdA (RB10295); methylenetetrahydrofolate dehydrogenase (NADP+) / methenyltetrahydrofolate cyclohydrolase: folD (RB7468).
Step 3: 5,10-Methenyltetrahydrofolate <=> 10-Formyltetrahydrofolate. 5,10-Methenyltetrahydrofolate + H2O <=> 10-Formyltetrahydrofolate + H+ (R01655, EC 3.5.4.9). Catalysed by methylenetetrahydrofolate dehydrogenase (NADP+) / methenyltetrahydrofolate cyclohydrolase: folD.
Step 4: 10-Formyltetrahydrofolate <=> Tetrahydrofolate. Reaction R00943. No gene is listed for this step.

Further reactions
- 5-Methyltetrahydrofolate <=> Tetrahydrofolate. 5-Methyltetrahydrofolate + L-Homocysteine <=> Tetrahydrofolate + L-Methionine (R00946, EC 2.1.1.13). Catalysed by 5-methyltetrahydrofolate--homocysteine methyltransferase: metH (RB9857).
- Tetrahydrofolate <=> 5,10-Methylenetetrahydrofolate. [Protein]-S8-aminomethyldihydrolipoyllysine + Tetrahydrofolate <=> Dihydrolipoylprotein + 5,10-Methylenetetrahydrofolate + Ammonia (R04125, EC 2.1.2.10). Catalysed by glycine cleavage system T protein (aminomethyltransferase): gcvT (RB7587).
- 5,10-Methylenetetrahydrofolate <=> Dihydrofolate. dUMP + 5,10-Methylenetetrahydrofolate <=> Dihydrofolate + dTMP (R02101, EC 2.1.1.45). Catalysed by thymidylate synthase: thyA (RB12614).
- Dihydrofolate <=> Tetrahydrofolate. Tetrahydrofolate + NAD+ <=> Dihydrofolate + NADH + H+ (R00936, EC 1.5.1.3). Catalysed by dihydrofolate reductase: folA (RB12617).
- Dihydrofolate <=> Tetrahydrofolate. Tetrahydrofolate + NADP+ <=> Dihydrofolate + NADPH + H+ (R00939, EC 1.5.1.3). Catalysed by dihydrofolate reductase: folA.
- 5,10-Methylenetetrahydrofolate => 5-Methyltetrahydrofolate. 5-Methyltetrahydrofolate + NAD+ <=> 5,10-Methylenetetrahydrofolate + NADH + H+ (R07168, EC 1.5.1.54). Catalysed by methylenetetrahydrofolate reductase (NADH): metF (RB7546).
- 5,10-Methenyltetrahydrofolate => Folinic acid. Folinic acid <=> 5,10-Methenyltetrahydrofolate + H2O (R02300, EC 2.1.2.10). Catalysed by glycine cleavage system T protein (aminomethyltransferase): gcvT.
- Folinic acid => 5,10-Methenyltetrahydrofolate. ATP + Folinic acid + H+ <=> ADP + Orthophosphate + 5,10-Methenyltetrahydrofolate (R02301, EC 6.3.3.2). Catalysed by 5-formyltetrahydrofolate cyclo-ligase: mthfs (RB5405).
- 5,10-Methenyltetrahydrofolate => Tetrahydrofolate. 5'-Phosphoribosylglycinamide + 5,10-Methenyltetrahydrofolate + H2O <=> 5'-Phosphoribosyl-N-formylglycinamide + Tetrahydrofolate (R04326, EC 2.1.2.2). Catalysed by phosphoribosylglycinamide formyltransferase 1: pur3 (RB7260).
- 10-Formyltetrahydrofolate => Tetrahydrofolate. 10-Formyltetrahydrofolate + H2O <=> Formate + Tetrahydrofolate (R00944, EC 3.5.1.10). Catalysed by formyltetrahydrofolate deformylase: purU (RB256).
- 10-Formyltetrahydrofolate => Tetrahydrofolate. L-Methionyl-tRNA + 10-Formyltetrahydrofolate <=> Tetrahydrofolate + N-Formylmethionyl-tRNA (R03940, EC 2.1.2.9). Catalysed by methionyl-tRNA formyltransferase: fmt (RB12854).
- 10-Formyltetrahydrofolate <=> Tetrahydrofolate. 10-Formyltetrahydrofolate + 5'-Phosphoribosylglycinamide <=> Tetrahydrofolate + 5'-Phosphoribosyl-N-formylglycinamide (R04325, EC 2.1.2.2). Catalysed by phosphoribosylglycinamide formyltransferase 1: pur3.
- 10-Formyltetrahydrofolate <=> Tetrahydrofolate. 10-Formyltetrahydrofolate + 1-(5'-Phosphoribosyl)-5-amino-4-imidazolecarboxamide <=> Tetrahydrofolate + 1-(5'-Phosphoribosyl)-5-formamido-4-imidazolecarboxamide (R04560, EC 2.1.2.3). Catalysed by phosphoribosylaminoimidazolecarboxamide formyltransferase / IMP cyclohydrolase: purH (RB10113).
- Folate => Tetrahydrofolate. Tetrahydrofolate + 2 NAD+ <=> Folate + 2 NADH + 2 H+ (R00937, EC 1.5.1.3). Catalysed by dihydrofolate reductase: folA.
- Folate => Tetrahydrofolate. Tetrahydrofolate + 2 NADP+ <=> Folate + 2 NADPH + 2 H+ (R00940, EC 1.5.1.3). Catalysed by dihydrofolate reductase: folA.
- Folate <=> Dihydrofolate. Dihydrofolate + NAD+ <=> Folate + NADH + H+ (R02235, EC 1.5.1.3). Catalysed by dihydrofolate reductase: folA.
- Folate <=> Dihydrofolate. Dihydrofolate + NADP+ <=> Folate + NADPH + H+ (R02236, EC 1.5.1.3). Catalysed by dihydrofolate reductase: folA.

Modules complete in this genome
- Glycine cleavage system (M00621)
